Glycolysis / Gluconeogenesis in Lactobacillus koreensis 26 25
Subsystem of EMBL GEMs Lactobacillus koreensis 26 25, a genome-scale metabolic model of Lactobacillus koreensis 26 25. It holds 17 reactions and 23 genes.
The model file names no subsystems; reactions are grouped by the subsystem or pathway that their identifiers have in BiGG, VMH, KEGG or MetaCyc, so a group may be only a fragment of its pathway.

1. Alcohol dehydrogenase (ethanol, NADP) (ALCD2y), EC 1.1.1.1, 1.1.1.184, 1.1.1.2
   Ethanol + Nicotinamide adenine dinucleotide phosphate ⇌ Acetaldehyde + H+ + Nicotinamide adenine dinucleotide phosphate - reduced  (cytosol)
   Genes: WP_048733492.1

2. Enolase (ENO), EC 4.2.1.11
   D-Glycerate 2-phosphate ⇌ H2O + Phosphoenolpyruvate  (cytosol)
   Genes: WP_048732339.1

3. Pyruvate kinase (PYK), EC 2.7.1.40
   ADP + H+ + Phosphoenolpyruvate → ATP + Pyruvate  (cytosol)
   Genes: WP_048735987.1

4. L-lactate dehydrogenase (LDH_L), EC 1.1.1.27
   L-Lactate + Nicotinamide adenine dinucleotide ⇌ H+ + Nicotinamide adenine dinucleotide - reduced + Pyruvate  (cytosol)
   Genes: WP_048732271.1 or WP_048732548.1

5. Pyruvate dehydrogenase (PDH), EC 2.3.1.12
   Coenzyme A + Nicotinamide adenine dinucleotide + Pyruvate → Acetyl-CoA + CO2 + Nicotinamide adenine dinucleotide - reduced  (cytosol)
   Genes: (WP_048735849.1 and WP_048735850.1 and WP_048735851.1) or (WP_048735848.1 and WP_048735849.1 and WP_048735850.1 and WP_048735851.1)

6. Phosphoenolpyruvate synthase (PPS), EC 2.7.9.2
   ATP + H2O + Pyruvate → AMP + 2 H+ + Phosphoenolpyruvate + Phosphate  (cytosol)
   Genes: WP_048734935.1

7. Glycine-cleavage complex (GCCc), EC 1.8.1.4
   Nicotinamide adenine dinucleotide + Dihydrolipolprotein → H+ + Nicotinamide adenine dinucleotide - reduced + Lipoylprotein  (cytosol)
   Genes: WP_048735851.1

8. Phosphoglycerate mutase (PGM), EC 5.4.2.12
   D-Glycerate 2-phosphate ⇌ 3-Phospho-D-glycerate  (cytosol)
   Genes: WP_048732470.1 or WP_048732965.1 or WP_048734326.1 or WP_048735825.1

9. Phosphoglycerate kinase (PGK), EC 2.7.2.3
   3-Phospho-D-glycerate + ATP ⇌ 3-Phospho-D-glyceroyl phosphate + ADP  (cytosol)
   Genes: WP_048732342.1

10. Glyceraldehyde-3-phosphate dehydrogenase (GAPD), EC 1.2.1.59
   Glyceraldehyde 3-phosphate + Nicotinamide adenine dinucleotide + Phosphate ⇌ 3-Phospho-D-glyceroyl phosphate + H+ + Nicotinamide adenine dinucleotide - reduced  (cytosol)
   Genes: WP_048732345.1

11. Triose-phosphate isomerase (TPI), EC 5.3.1.1
   Dihydroxyacetone phosphate ⇌ Glyceraldehyde 3-phosphate  (cytosol)
   Genes: WP_048732340.1 or WP_048732342.1

12. Glucose-6-phosphate phosphatase (G6PP), EC 3.1.3.9
   D-Glucose 6-phosphate + H2O → D-Glucose + Phosphate  (cytosol)
   Genes: WP_048734694.1

13. Hexokinase (D-glucose:ATP) (HEX1), EC 2.7.1.2
   ATP + D-Glucose → ADP + D-Glucose 6-phosphate + H+  (cytosol)
   Genes: WP_048732655.1 or WP_048733389.1 or WP_048736214.1

14. Glucose-6-phosphate isomerase (PGI), EC 5.3.1.9
   D-Glucose 6-phosphate ⇌ D-Fructose 6-phosphate  (cytosol)
   Genes: WP_048732232.1

15. Glycogen phosphorylase (GLCP)
   Glycogen + Phosphate → D-Glucose 1-phosphate  (cytosol)

16. Glucose-1-phosphate adenylyltransferase (GLGC), EC 2.7.7.27
   ATP + D-Glucose 1-phosphate + H+ → ADPglucose + Diphosphate  (cytosol)
   Genes: WP_048732374.1

17. Glycogen synthase (ADPGlc) (GLCS1), EC 2.4.1.21
   ADPglucose → ADP + Glycogen + H+  (cytosol)